Organism: Aliarcobacter vitoriensis. Proteins placed by automatic annotation (unreviewed entries).

Other members. Genes: CRU91_08645 (A0A366MST7)

Pathway: phosphatidylglycerol biosynthesis (phospholipid metabolism) in Aliarcobacter vitoriensis.
